# Protein biosynthesis > ribosome biogenesis > small ribosomal subunit (SSU) > SSU proteome > component RPS3a

Organism: Marchantia polymorpha
Source: MapMan bin assignment (PLAZA 5.0)

Genes assigned to this bin (1):
- Mapoly0035s0068

Identifier: 17.1.3.1.4
Parent bin: Protein biosynthesis > ribosome biogenesis > small ribosomal subunit (SSU) > SSU proteome
